A KEGG organism pathway
Organism: Pedobacter sp. KBS0701 (Prokaryotes > Bacteria > Bacteroidota > Pedobacter)
Projected from a reference pathway through KEGG orthologs, so not all of it need apply to this organism.

## Genes
  FFJ24_000245: long-chain fatty acid--CoA ligase [K01897; EC 6.2.1.3]
  FFJ24_011820: long-chain fatty acid--CoA ligase [K01897; EC 6.2.1.3]
  FFJ24_018165: long-chain fatty acid--CoA ligase [K01897; EC 6.2.1.3]
  FFJ24_001960: NADP-dependent isocitrate dehydrogenase [K00031; EC 1.1.1.42]
  FFJ24_013620: hydroxymethylglutaryl-CoA lyase [K01640; EC 4.1.3.4]
  FFJ24_016250: catalase [K03781; EC 1.11.1.6]
  FFJ24_022985: superoxide dismutase family protein [K04565; EC 1.15.1.1]
  FFJ24_020380: superoxide dismutase [K04564; EC 1.15.1.1]

The pathway described above: Peroxisome - Pedobacter sp. KBS0701
KEGG pathway pek04146
Class: Cellular Processes > Transport and catabolism
